GMP biosynthesis in Paenibacillus contaminans

Class: Purine metabolism. Proteins placed by automatic annotation (unreviewed entries).

Sub-pathway: GMP from XMP (L-Gln route)
Step 1 of 1: GMP synthase (glutamine-hydrolyzing) (EC 6.3.5.2). Genes: guaA (DQG23_32165, A0A329M3N4)
  XMP + L-glutamine + ATP + H2O = GMP + L-glutamate + AMP + diphosphate + 2 H(+) [RHEA:11680]
